# External stimuli response > light > UV-B light > photoreceptor (UVR8)

Organism: Schrenkiella parvula
Source: MapMan bin assignment (PLAZA 5.0)

Genes assigned to this bin (1):
- Sp2g26920

Identifier: 26.1.3.1
Parent bin: External stimuli response > light > UV-B light
